# Vesicle trafficking > exocytic trafficking

Organism: Erigeron canadensis
Source: MapMan bin assignment (PLAZA 5.0)

Vesicle trafficking > exocytic trafficking > Exocyst complex (38):
- ECA247G2030
- ECA234G0473
- ECA247G2543
- ECA232G2779
- ECA248G1961
- ECA234G2963
- ECA236G4463
- ECA232G0477
- ECA232G1600
- ECA248G3463
- ECA234G4173
- ECA232G4073
- ECA234G2103
- ECA233G4269
- ECA232G1481
- ECA247G0467
- ECA248G2765
- ECA234G2436
- ECA232G3579
- ECA236G3866
- ECA238G0078
- ECA233G6230
- ECA240G2769
- ECA238G3079
- ECA246G0826
- ECA240G3714
- ECA232G1315
- ECA236G1902
- ECA232G4271
- ECA238G2843
- ECA247G2571
- ECA246G1878
- ECA236G0544
- ECA232G4904
- ECA233G4426
- ECA246G4467
- ECA238G0457
- ECA246G3565

Vesicle trafficking > exocytic trafficking > exocytosis regulation (10):
- ECA233G4857
- ECA233G4912
- ECA233G5414
- ECA233G5984
- ECA234G4418
- ECA236G2572
- ECA238G0541
- ECA246G1420
- ECA247G2807
- ECA248G3710

Vesicle trafficking > exocytic trafficking > secretory vesicle trafficking (6):
ECA238G2130, ECA236G4509, ECA240G1971, ECA240G1792, ECA246G2650, ECA240G4779

Identifier: 22.5
Parent bin: Vesicle trafficking
Child terms with annotated genes: Vesicle trafficking > exocytic trafficking > Exocyst complex (38); Vesicle trafficking > exocytic trafficking > exocytosis regulation (10); Vesicle trafficking > exocytic trafficking > secretory vesicle trafficking (6)
